Organism: Pseudooceanicola nitratireducens. Proteins placed by automatic annotation (unreviewed entries).

Sub-pathway: IMP from hypoxanthine
Step 1 of 1: hypoxanthine phosphoribosyltransferase (EC 2.4.2.8). Genes: SAMN05421762_1967 (A0A1I1LIE0)
  GMP + diphosphate = guanine + 5-phospho-alpha-D-ribose 1-diphosphate [RHEA:25424]
  IMP + diphosphate = hypoxanthine + 5-phospho-alpha-D-ribose 1-diphosphate [RHEA:17973]

Pathway: IMP biosynthesis via salvage pathway (purine metabolism) in Pseudooceanicola nitratireducens.
